Organism: Zea mays P39
Source: MaizeGDB_E2P2_P39 E2P2 pathway table (computationally predicted pathway/genome database)
The source copy stores no step order; order and directions below are inferred from shared metabolites.

Reaction steps:
1. 6G,6-kestotetraose + H2O <=> 6G-kestotriose + D-fructose (EC 3.2.1.-)
   no enzyme is linked to this step in the database
2. 1-kestotriose + H2O => D-fructofuranose + sucrose (EC 3.2.1.80)
   enzyme: fructan beta-fructosidase, encoded by Zm00040ab194510

Genes (1): Zm00040ab194510

This is the pathway fructan degradation

Identifier: PWY-862
Synonyms: fructan mobilization
Pathway class: Sugar Biosynthesis; Polysaccharide Degradation
Expected taxonomic range: Embryophyta
Evidence in the reference record: computational

Summary (from the reference record of this pathway):
Fructans are soluble linear or branched polymers of fructose that have β-2,1- or β-2,6-linkage. They are among the few abundant storage carbohydrates in plants and are accumulated in roots, tubers, bulbs, stems, leaves, and seeds. In addition to their function as storage carbohydrates, fructans may have functions involved in drought and cold tolerance. Fructans are mobilized (or degraded) to fructose in the vacuole where they were initially accumulated. In plants, the degradation of fructans is catalyzed by fructan 1-exohydrolase which hydrolyzes the β-2,1-linkages and /or fructan 6-exohydrolase which hydrolyzes the β-2,6-linkages. The released fructose re-enters cell metabolism in the cytosol. Defoliation of grasses by grazing, mowing and cutting requires that they rejuvenate and regrow for survival. This kind of regrowth is a poorly understood phenomenon; temperate grasses which accumulate fructans, when defoliated induce the activity of fructan exohydrolases. This enzyme degrades fructans to provide the carbon source for regrowth [PMID 21317211]
